Pyrimidine metabolism - Hymenobacter cellulosivorans
KEGG pathway hcf00240
Organism: Hymenobacter cellulosivorans (Prokaryotes > Bacteria > Bacteroidota > Hymenobacter)
Genes are placed on KEGG's reference pathway by orthology. The organism may not use every step.
Only part of this genome's gene assignments is listed here.
Class: Metabolism > Nucleotide metabolism

Pyrimidine degradation, uracil => beta-alanine, thymine => 3-aminoisobutanoate (module M00046, complete in this genome)
Step 1: Uracil <=> 5,6-Dihydrouracil. 5,6-Dihydrouracil + NAD+ <=> Uracil + NADH + H+ (R00977, EC 1.3.1.1). Catalysed by dihydropyrimidine dehydrogenase (NAD+) subunit PreT: MUN80_13580; dihydropyrimidine dehydrogenase (NAD+) subunit PreA: preA (MUN80_13585).
Step 2: 5,6-Dihydrouracil <=> 3-Ureidopropionate. 5,6-Dihydrouracil + H2O <=> 3-Ureidopropionate (R02269, EC 3.5.2.2). Catalysed by dihydropyrimidinase: hydA (MUN80_13570).
Step 3: 3-Ureidopropionate => beta-Alanine. 3-Ureidopropionate + H2O <=> beta-Alanine + CO2 + Ammonia (R00905, EC 3.5.1.6). Catalysed by beta-ureidopropionase: MUN80_13575.
Step 4: New starting compound: Thymine <=> (R)-5,6-Dihydrothymine. (R)-5,6-Dihydrothymine + NAD+ <=> Thymine + NADH + H+ (R11026, EC 1.3.1.1). Catalysed by dihydropyrimidine dehydrogenase (NAD+) subunit PreT: MUN80_13580; dihydropyrimidine dehydrogenase (NAD+) subunit PreA: preA.
Step 5: (R)-5,6-Dihydrothymine <=> (R)-3-Ureidoisobutyrate. (R)-5,6-Dihydrothymine + H2O <=> (R)-3-Ureidoisobutyrate (R03055, EC 3.5.2.2). Catalysed by dihydropyrimidinase: hydA.
Step 6: (R)-3-Ureidoisobutyrate => (R)-3-Amino-2-methylpropanoate. (R)-3-Ureidoisobutyrate + H2O <=> (R)-3-Amino-2-methylpropanoate + CO2 + Ammonia (R04666, EC 3.5.1.6). Catalysed by beta-ureidopropionase: MUN80_13575.

Pyrimidine ribonucleotide biosynthesis, UMP => UDP/UTP,CDP/CTP (module M00052, complete in this genome)
Step 1: UMP <=> UDP. ATP + UMP <=> ADP + UDP (R00158, EC 2.7.4.22). Catalysed by uridylate kinase: pyrH (MUN80_01110).
Step 2: UDP <=> UTP. ATP + UDP <=> ADP + UTP (R00156, EC 2.7.4.6). Catalysed by nucleoside-diphosphate kinase: MUN80_08035.
Step 3: UTP => CTP. ATP + UTP + Ammonia <=> ADP + Orthophosphate + CTP (R00571, EC 6.3.4.2). Catalysed by CTP synthase: MUN80_23560. Alternatively: ATP + UTP + L-Glutamine + H2O <=> ADP + Orthophosphate + CTP + L-Glutamate (R00573, EC 6.3.4.2). Catalysed by CTP synthase: MUN80_23560.
Step 4: CTP <=> CDP. ATP + CDP <=> ADP + CTP (R00570, EC 2.7.4.6). Catalysed by nucleoside-diphosphate kinase: MUN80_08035.

Deoxyribonucleotide biosynthesis, ADP/GDP/CDP/UDP => dATP/dGTP/dCTP/dUTP (module M00053, complete in this genome)
Step 1: ADP => dADP. dADP + Thioredoxin disulfide + H2O <=> Thioredoxin + ADP (R02017, EC 1.17.4.1). Catalysed by ribonucleoside-diphosphate reductase alpha chain: MUN80_04245; ribonucleoside-diphosphate reductase beta chain: MUN80_04225.
Step 2: dADP => dATP. ATP + dADP <=> ADP + dATP (R01137, EC 2.7.4.6). Catalysed by nucleoside-diphosphate kinase: MUN80_08035.
Step 3: New starting compound: GDP => dGDP. dGDP + Thioredoxin disulfide + H2O <=> GDP + Thioredoxin (R02019, EC 1.17.4.1). Catalysed by ribonucleoside-diphosphate reductase alpha chain: MUN80_04245; ribonucleoside-diphosphate reductase beta chain: MUN80_04225.
Step 4: dGDP => dGTP. ATP + dGDP <=> ADP + dGTP (R01857, EC 2.7.4.6). Catalysed by nucleoside-diphosphate kinase: MUN80_08035.
Step 5: New starting compound: CDP => dCDP. dCDP + Thioredoxin disulfide + H2O <=> Thioredoxin + CDP (R02024, EC 1.17.4.1). Catalysed by ribonucleoside-diphosphate reductase alpha chain: MUN80_04245; ribonucleoside-diphosphate reductase beta chain: MUN80_04225.
Step 6: dCDP <=> dCTP. ATP + dCDP <=> ADP + dCTP (R02326, EC 2.7.4.6). Catalysed by nucleoside-diphosphate kinase: MUN80_08035.
Step 7: New starting compound: UDP => dUDP. dUDP + Thioredoxin disulfide + H2O <=> Thioredoxin + UDP (R02018, EC 1.17.4.1). Catalysed by ribonucleoside-diphosphate reductase alpha chain: MUN80_04245; ribonucleoside-diphosphate reductase beta chain: MUN80_04225.
Step 8: dUDP <=> dUTP. ATP + dUDP <=> ADP + dUTP (R02331, EC 2.7.4.6). Catalysed by nucleoside-diphosphate kinase: MUN80_08035.

De novo pyrimidine biosynthesis, glutamine (+ PRPP) => UMP (module M00051, partly present)
Step 1: L-Glutamine => Carbamoyl phosphate. 2 ATP + L-Glutamine + HCO3- + H2O <=> 2 ADP + Orthophosphate + L-Glutamate + Carbamoyl phosphate (R00575, EC 6.3.5.5). Catalysed by carbamoyl-phosphate synthase large subunit: carB (MUN80_09160); carbamoyl-phosphate synthase small subunit: carA (MUN80_09150).
Step 2: Carbamoyl phosphate => N-Carbamoyl-L-aspartate. Carbamoyl phosphate + L-Aspartate <=> Orthophosphate + N-Carbamoyl-L-aspartate (R01397, EC 2.1.3.2). Catalysed by aspartate carbamoyltransferase catalytic subunit: MUN80_13145.
Step 3: N-Carbamoyl-L-aspartate <=> (S)-Dihydroorotate. (S)-Dihydroorotate + H2O <=> N-Carbamoyl-L-aspartate (R01993, EC 3.5.2.3). Catalysed by dihydroorotase: MUN80_13160.
Step 4: (S)-Dihydroorotate <=> Orotate. (S)-Dihydroorotate + Quinone <=> Orotate + Hydroquinone (R01868, EC 1.3.5.2). Catalysed by dihydroorotate dehydrogenase: MUN80_07600. Alternatively: (S)-Dihydroorotate + NAD+ <=> Orotate + H+ + NADH (R01869, EC 1.3.1.14). Catalysed by dihydroorotate dehydrogenase (NAD+) catalytic subunit: MUN80_02490.
Step 5: Orotate + 5-Phospho-alpha-D-ribose 1-diphosphate <=> Orotidine 5'-phosphate. Orotidine 5'-phosphate + Diphosphate <=> Orotate + 5-Phospho-alpha-D-ribose 1-diphosphate (R01870, EC 2.4.2.10). Catalysed by orotate phosphoribosyltransferase: pyrE (MUN80_02480).
Step 6: Orotidine 5'-phosphate => UMP. Orotidine 5'-phosphate <=> UMP + CO2 (R00965, EC 4.1.1.23). Catalysed by orotidine-5'-phosphate decarboxylase: pyrF (MUN80_02485).

Pyrimidine deoxyribonucleotide biosynthesis, UDP => dTTP (module M00938, partly present)
Step 1: UDP => dUDP. Reaction R02018 (MUN80_04245, MUN80_04225), as in step 7 of module M00053.
Step 2: dUDP <=> dUTP. Reaction R02331 (MUN80_08035), as in step 8 of module M00053.
Step 3: dUTP => dUMP. dUTP + H2O <=> dUMP + Diphosphate (R02100, EC 3.6.1.23). Catalysed by dUTP diphosphatase: dut (MUN80_01695).
Step 4: dUMP => dTMP. dUMP + 5,10-Methylenetetrahydrofolate <=> Dihydrofolate + dTMP (R02101, EC 2.1.1.45). Catalysed by thymidylate synthase: MUN80_18890.
Step 5: dTMP => dTDP. Reaction R02094.
Step 6: dTDP <=> dTTP. ATP + dTDP <=> ADP + dTTP (R02093, EC 2.7.4.6). Catalysed by nucleoside-diphosphate kinase: MUN80_08035.

Further reactions
- Uracil => UMP. UMP + Diphosphate <=> Uracil + 5-Phospho-alpha-D-ribose 1-diphosphate (R00966, EC 2.4.2.9). Catalysed by uracil phosphoribosyltransferase: upp (MUN80_07650).
- UMP => Uridine. UMP + H2O <=> Uridine + Orthophosphate (R00963, EC 3.1.3.5). Catalysed by 5'-nucleotidase: MUN80_24465; 5'/3'-nucleotidase: surE (MUN80_17095).
- Uridine => UMP. ATP + Uridine <=> ADP + UMP (R00964, EC 2.7.1.48). Catalysed by uridine kinase: MUN80_00180.
- Uridine => UMP. UTP + Uridine <=> UDP + UMP (R00967). Catalysed by uridine kinase: MUN80_00180.
- Uridine => UMP. GTP + Uridine <=> GDP + UMP (R00968, EC 2.7.1.48). Catalysed by uridine kinase: MUN80_00180.
- Uridine => UMP. ITP + Uridine <=> IDP + UMP (R00970). Catalysed by uridine kinase: MUN80_00180.
- Uridine <=> Uracil. Uridine + Orthophosphate <=> Uracil + alpha-D-Ribose 1-phosphate (R01876, EC 2.4.2.3). Catalysed by uridine phosphorylase: MUN80_16670.
- Uridine => UMP. dGTP + Uridine <=> dGDP + UMP (R01880). Catalysed by uridine kinase: MUN80_00180.
- Uridine => UMP. dTTP + Uridine <=> dTDP + UMP (R02097). Catalysed by uridine kinase: MUN80_00180.
- Uridine => UMP. dCTP + Uridine <=> dCDP + UMP (R02327). Catalysed by uridine kinase: MUN80_00180.
- Uridine => UMP. dUTP + Uridine <=> dUDP + UMP (R02332). Catalysed by uridine kinase: MUN80_00180.
- dUMP => Deoxyuridine. dUMP + H2O <=> Deoxyuridine + Orthophosphate (R02102, EC 3.1.3.5). Catalysed by 5'-nucleotidase: MUN80_24465; 5'/3'-nucleotidase: surE.
- Deoxyuridine => dUMP. ATP + Deoxyuridine <=> ADP + dUMP (R02099, EC 2.7.1.21). Catalysed by thymidine kinase: MUN80_07995.
- Deoxyuridine <=> Uracil. Deoxyuridine + Orthophosphate <=> Uracil + 2-Deoxy-D-ribose 1-phosphate (R02484, EC 2.4.2.3). Catalysed by uridine phosphorylase: MUN80_16670.
- dTMP => Thymidine. dTMP + H2O <=> Thymidine + Orthophosphate (R01569, EC 3.1.3.5). Catalysed by 5'-nucleotidase: MUN80_24465; 5'/3'-nucleotidase: surE.
- Thymidine => dTMP. ATP + Thymidine <=> ADP + dTMP (R01567, EC 2.7.1.21). Catalysed by thymidine kinase: MUN80_07995.
- Cytosine => Uracil. Cytosine + H2O <=> Uracil + Ammonia (R00974, EC 3.5.4.1). Catalysed by cytosine/creatinine deaminase: MUN80_19630.
- Cytidine => CMP. ATP + Cytidine <=> ADP + CMP (R00513, EC 2.7.1.48). Catalysed by uridine kinase: MUN80_00180.
- CMP => Cytidine. CMP + H2O <=> Cytidine + Orthophosphate (R00511, EC 3.1.3.5). Catalysed by 5'-nucleotidase: MUN80_24465; 5'/3'-nucleotidase: surE.
- Cytidine => CMP. UTP + Cytidine <=> UDP + CMP (R00516). Catalysed by uridine kinase: MUN80_00180.
- CMP <=> CDP. ATP + CMP <=> ADP + CDP (R00512, EC 2.7.4.25). Catalysed by CMP/dCMP kinase: cmk (MUN80_09430).
- dCMP => Deoxycytidine. dCMP + H2O <=> Deoxycytidine + Orthophosphate (R01664, EC 3.1.3.5). Catalysed by 5'-nucleotidase: MUN80_24465; 5'/3'-nucleotidase: surE.
- Deoxycytidine => dCMP. ATP + Deoxycytidine <=> ADP + dCMP (R01666, EC 2.7.1.74). Catalysed by deoxyadenosine/deoxycytidine kinase: MUN80_11455.
- dCMP <=> dCDP. ATP + dCMP <=> ADP + dCDP (R01665, EC 2.7.4.25). Catalysed by CMP/dCMP kinase: cmk.
- 2'-Deoxy-5-hydroxymethylcytidine-5'-diphosphate => 2'-Deoxy-5-hydroxymethylcytidine-5'-triphosphate. 2'-Deoxy-5-hydroxymethylcytidine-5'-diphosphate + ATP <=> 2'-Deoxy-5-hydroxymethylcytidine-5'-triphosphate + ADP (R00139, EC 2.7.4.6). Catalysed by nucleoside-diphosphate kinase: MUN80_08035.
- Deoxycytidine => Deoxyuridine. Deoxycytidine + H2O <=> Deoxyuridine + Ammonia (R02485, EC 3.5.4.5). Catalysed by cytidine deaminase: MUN80_16560.
- dCTP => dUTP. dCTP + H2O <=> dUTP + Ammonia (R02325, EC 3.5.4.13). Catalysed by dCTP deaminase: dcd (MUN80_14880).
- Cytidine => CMP. GTP + Cytidine <=> GDP + CMP (R00517, EC 2.7.1.48). Catalysed by uridine kinase: MUN80_00180.
- Cytidine => CMP. dATP + Cytidine <=> dADP + CMP (R01548). Catalysed by uridine kinase: MUN80_00180.
- Cytidine => Uridine. Cytidine + H2O <=> Uridine + Ammonia (R01878, EC 3.5.4.5). Catalysed by cytidine deaminase: MUN80_16560.
- Cytidine => CMP. dGTP + Cytidine <=> dGDP + CMP (R02091). Catalysed by uridine kinase: MUN80_00180.
- Cytidine => CMP. dCTP + Cytidine <=> dCDP + CMP (R02371). Catalysed by uridine kinase: MUN80_00180.
- Cytidine => CMP. dUTP + Cytidine <=> dUDP + CMP (R02372). Catalysed by uridine kinase: MUN80_00180.
- 5-Methylcytosine => Thymine. 5-Methylcytosine + H2O <=> Thymine + Ammonia (R01411, EC 3.5.4.1). Catalysed by cytosine/creatinine deaminase: MUN80_19630.
- 3'-UMP => Uridine. 3'-UMP + H2O <=> Uridine + Orthophosphate (R01877, EC 3.1.3.6). Catalysed by 5'/3'-nucleotidase: surE.
- 3'-CMP => Cytidine. 3'-CMP + H2O <=> Cytidine + Orthophosphate (R02370, EC 3.1.3.6). Catalysed by 5'/3'-nucleotidase: surE.

Modules complete in this genome
- Pyrimidine degradation, uracil => beta-alanine, thymine => 3-aminoisobutanoate (M00046)
- Pyrimidine ribonucleotide biosynthesis, UMP => UDP/UTP,CDP/CTP (M00052)
- Deoxyribonucleotide biosynthesis, ADP/GDP/CDP/UDP => dATP/dGTP/dCTP/dUTP (M00053)
